Organism: [Eubacterium] cellulosolvens 6. Proteins placed by automatic annotation (unreviewed entries).

Member: phenylacetate--CoA ligase (EC 6.2.1.30). Genes: EubceDRAFT1_1566 (I5AU82)
  2-phenylacetate + ATP + CoA = phenylacetyl-CoA + AMP + diphosphate [RHEA:20956]

Pathway: phenylacetate degradation (aromatic compound metabolism) in [Eubacterium] cellulosolvens 6.
